A KEGG organism pathway
Organism: Vibrio sp. EJY3 (Prokaryotes > Bacteria > other Gammaproteobacteria > Vibrio)
Projected from a reference pathway through KEGG orthologs, so not all of it need apply to this organism.

Reaction sequence 1 (genes listed for only part of it)
1) UDP-N-acetyl-alpha-D-glucosamine => UDP-3-O-(3-hydroxytetradecanoyl)-N-acetylglucosamine. (3R)-3-Hydroxytetradecanoyl-[acyl-carrier protein] + UDP-N-acetyl-alpha-D-glucosamine <=> Acyl-carrier protein + UDP-3-O-(3-hydroxytetradecanoyl)-N-acetylglucosamine (R04567, EC 2.3.1.129). Catalysed by UDP-N-acetylglucosamine acyltransferase: VEJY3_12015.
2) UDP-3-O-(3-hydroxytetradecanoyl)-N-acetylglucosamine => UDP-3-O-(3-hydroxytetradecanoyl)-D-glucosamine. UDP-3-O-(3-hydroxytetradecanoyl)-N-acetylglucosamine + H2O <=> UDP-3-O-(3-hydroxytetradecanoyl)-D-glucosamine + Acetate (R04587, EC 3.5.1.108). Catalysed by UDP-3-O-[3-hydroxymyristoyl] N-acetylglucosamine deacetylase: lpxC (VEJY3_02105).
3) UDP-3-O-(3-hydroxytetradecanoyl)-D-glucosamine => UDP-2,3-bis(3-hydroxytetradecanoyl)glucosamine. UDP-3-O-(3-hydroxytetradecanoyl)-D-glucosamine + (3R)-3-Hydroxytetradecanoyl-[acyl-carrier protein] <=> UDP-2,3-bis(3-hydroxytetradecanoyl)glucosamine + Acyl-carrier protein (R04550, EC 2.3.1.191). Catalysed by UDP-3-O-[3-hydroxymyristoyl] glucosamine N-acyltransferase: lpxD (VEJY3_12025).
4) UDP-2,3-bis(3-hydroxytetradecanoyl)glucosamine => Lipid X. UDP-2,3-bis(3-hydroxytetradecanoyl)glucosamine + H2O <=> UMP + Lipid X (R04549, EC 3.6.1.54). Catalysed by UDP-2,3-diacylglucosamine hydrolase: VEJY3_05605.
5) UDP-2,3-bis(3-hydroxytetradecanoyl)glucosamine + Lipid X => Lipid A disaccharide. UDP-2,3-bis(3-hydroxytetradecanoyl)glucosamine + Lipid X <=> UDP + Lipid A disaccharide (R04606, EC 2.4.1.182). Catalysed by lipid-A-disaccharide synthase: lpxB (VEJY3_12010).
6) Lipid A disaccharide => 2,3,2'3'-Tetrakis(3-hydroxytetradecanoyl)-D-glucosaminyl-1,6-beta-D-glucosamine 1,4'-bisphosphate. ATP + Lipid A disaccharide <=> ADP + 2,3,2'3'-Tetrakis(3-hydroxytetradecanoyl)-D-glucosaminyl-1,6-beta-D-glucosamine 1,4'-bisphosphate (R04657, EC 2.7.1.130). Catalysed by tetraacyldisaccharide 4'-kinase: lpxK (VEJY3_04550).
7) 2,3,2'3'-Tetrakis(3-hydroxytetradecanoyl)-D-glucosaminyl-1,6-beta-D-glucosamine 1,4'-bisphosphate => 3-Deoxy-D-manno-octulosonyl-lipid IV(A). 2,3,2'3'-Tetrakis(3-hydroxytetradecanoyl)-D-glucosaminyl-1,6-beta-D-glucosamine 1,4'-bisphosphate + CMP-3-deoxy-D-manno-octulosonate <=> 3-Deoxy-D-manno-octulosonyl-lipid IV(A) + CMP (R04658, EC 2.4.99.12). Catalysed by 3-deoxy-D-manno-octulosonic-acid transferase: VEJY3_00940.
8) 3-Deoxy-D-manno-octulosonyl-lipid IV(A) => KDO2-lipid IVA. 3-Deoxy-D-manno-octulosonyl-lipid IV(A) + CMP-3-deoxy-D-manno-octulosonate <=> KDO2-lipid IVA + CMP (R05074, EC 2.4.99.13). Catalysed by 3-deoxy-D-manno-octulosonic-acid transferase: VEJY3_00940.
9) KDO2-lipid IVA => Lauroyl-KDO2-lipid IV(A). Reaction R05146. No gene is listed for this step.
10) Lauroyl-KDO2-lipid IV(A) => KDO2-lipid A. Reaction R05075. No gene is listed for this step.

Further reactions
1-Dephospho-KDO2-lipid A => 1-PEtN-KDO2-lipid A. Phosphatidylethanolamine + 1-Dephospho-KDO2-lipid A <=> Diacylglycerol + 1-PEtN-KDO2-lipid A (R12202, EC 2.7.8.43). Catalysed by lipid A ethanolaminephosphotransferase: VEJY3_17391.
4'-Dephosphorylated 1-PEtN-KDO-lipid A => H. pylori KDO-lipid A. 4'-Dephosphorylated 1-PEtN-KDO-lipid A + H2O <=> H. pylori KDO-lipid A + (R)-3-(Tetradecanoyloxy)hexadecanoic acid (R12204, EC 3.1.1.-). Catalysed by lipid A 3-O-deacylase: VEJY3_04600.
3-Deoxy-D-manno-octulosonyl-lipid IV(A) => 4-O-Phospho-alpha-Kdo-(2->6)-lipid IVA. 3-Deoxy-D-manno-octulosonyl-lipid IV(A) + ATP <=> 4-O-Phospho-alpha-Kdo-(2->6)-lipid IVA + ADP (R09767, EC 2.7.1.166). Catalysed by 3-deoxy-D-manno-octulosonic acid kinase: VEJY3_00920.
KDO2-lipid A => KDO2-lipid A 1-(2-aminoethyl diphosphate). Phosphatidylethanolamine + KDO2-lipid A <=> Diacylglycerol + KDO2-lipid A 1-(2-aminoethyl diphosphate) (R11555, EC 2.7.8.43). Catalysed by lipid A ethanolaminephosphotransferase: VEJY3_17391.
KDO2-lipid A 1-(2-aminoethyl diphosphate) => KDO2-lipid A 1,4'-bis(2-aminoethyl diphosphate). Phosphatidylethanolamine + KDO2-lipid A 1-(2-aminoethyl diphosphate) <=> Diacylglycerol + KDO2-lipid A 1,4'-bis(2-aminoethyl diphosphate) (R11557, EC 2.7.8.43). Catalysed by lipid A ethanolaminephosphotransferase: VEJY3_17391.
KDO2-lipid A => 3'-O-Deacylated KDO2-lipid A. KDO2-lipid A + H2O <=> 3'-O-Deacylated KDO2-lipid A + (R)-3-(Tetradecanoyloxy)tetradecanoic acid (R12196, EC 3.1.1.-). Catalysed by lipid A 3-O-deacylase: VEJY3_04600.
3-Deoxy-D-manno-octulosonyl-lipid IV(A) + CMP-3-deoxy-D-manno-octulosonate <=> Di[3-deoxy-D-manno-octulosonyl]-lipid IV(A) + CMP (R06285, EC 2.4.99.13). Catalysed by 3-deoxy-D-manno-octulosonic-acid transferase: VEJY3_00940.

Other genes on the map
VEJY3_00850: lipid
VEJY3_08200: lipid
VEJY3_00950: lipid
VEJY3_00945: ADP-heptose-LPS heptosyltransferase II [K02843; EC 2.4.99.24]

The pathway described above: Lipopolysaccharide biosynthesis - Vibrio sp. EJY3
KEGG pathway vej00540
Class: Metabolism > Glycan biosynthesis and metabolism

Lipopolysaccharide (LPS) is the major component of the outer membrane of Gram-negative bacteria consisting of three domains: a hydrophobic anchor called lipid A, a non-repeating core oligosaccharide (OS) and a repetitive glycan polymer called O-antigen or O-polysaccharide (O-PS). The enzymes for the biosynthesis of lipid A are well conserved among Gram-negative bacterial species. The core OS connecting lipid A with O-antigen is divided into inner and outer parts. Five core types, K-12 and R1-R4, are identified in Escherichia coli, with the common inner part composed of Kdo (ketodeoxyoctulosonic acid) and Hep (heptose) residues and the outer part made of various sugar residues. O-antigen is the most variable part used for serotyping of pathogenic Escherichia coli, where about 170 types are known. All three domains are involved in toxicity, pathogenicity, antimicrobial resistance and other activities.

Modules complete in this genome
KDO2-lipid A biosynthesis, Raetz pathway, LpxL-LpxM type (M00060)
